Glycine cleavage in Qipengyuania flava 21-3

Genome GCF_008932225.1 (Alphaproteobacteria); 5 of 5 orthologous groups present.

- GcvP1, Glycine cleavage system protein P (pyridoxal-binding), N-terminal domain (COG0403; EC 1.4.4.2): D0Y83_RS05870 (WP_151885288.1, 455 aa)
- GcvP2, Glycine cleavage system protein P (pyridoxal-binding), C-terminal domain (COG1003; EC 1.4.4.2): D0Y83_RS05875 (WP_151885289.1, 523 aa)
- GcvT, Glycine cleavage system protein T (aminomethyltransferase) (COG0404; EC 2.1.2.10): D0Y83_RS05860 (WP_151885287.1, 391 aa)
- GcvH, Glycine cleavage system protein H (lipoate-binding) (COG0509): D0Y83_RS05865 (WP_067463074.1, 123 aa)
- Lpd, Dihydrolipoyl dehydrogenase (COG1249; EC 1.8.1.4): D0Y83_RS01870 (WP_318835861.1, 489 aa), D0Y83_RS05780 (WP_151885277.1, 712 aa), D0Y83_RS10795 (WP_151885843.1, 471 aa), D0Y83_RS10930 (WP_225982120.1, 494 aa), D0Y83_RS12775 (WP_151886098.1, 469 aa), D0Y83_RS13145 (WP_151886129.1, 454 aa)
